Organism: Danio rerio

Inferred computationally, by protein orthology, from the curated human pathway; names of forms and residue numbers follow that pathway's proteins.

Steps in order:

(1) SLC5A1 cotransports Glc,Gal with Na+ from extracellular region to cytosol
Gal, Glc [extracellular region] + 2 Na+ [extracellular region] → 2 Na+ [cytosol] + Gal, Glc [cytosol]
Enzyme or catalyst: SLC5A1 [plasma membrane], D-glucose:sodium symporter activity
Where:
  Gal, Glc = any of D-galactose, Glc
  D-galactose = aldehydo-D-galactose
  Glc = D-glucopyranose
References, PMID: 12885248, 16788146, 8563765, 15546855
Follows, from another pathway: lactose + H2O => D-glucose + D-galactose
Followed by: step 2

(2) SLC2A2 tetramer transports Fru, Gal, Glc from cytosol to extracellular region
Fru, Gal, Glc [cytosol] → Fru, Gal, Glc [extracellular region]
Enzyme or catalyst: GLUT2 / SLC2A2 tetramer [plasma membrane], hexose transmembrane transporter activity
Where:
  Fru, Gal, Glc = any of Fru, D-galactose, Glc
  Fru = D-fructose
  GLUT2 / SLC2A2 tetramer = complex of 4 SLC2A2
References, PMID: 8457197, 9354798, 1701966, 9751501

Members (2): slc2a2, slc5a1

Name of the pathway: Intestinal hexose absorption
Reactome R-DRE-8981373; GO: intestinal hexose absorption (GO:0106001)

Part of: Intestinal absorption

References, PMID: 9815014, 16186415, 15546855